Organism: Arabidopsis thaliana
Source: MapMan bin assignment (MapMan store resource 532)

Genes assigned to this bin (1):
- Tic62 (NAD(P)-binding Rossmann-fold superfamily protein)

MapMan bin: Protein translocation > chloroplast > inner envelope TIC translocation system > redox regulon complex > component Tic62
Identifier: 23.1.3.5.3
Parent bin: Protein translocation > chloroplast > inner envelope TIC translocation system > redox regulon complex
